A KEGG organism pathway
Organism: Limnohabitans sp. 63ED37-2 (Prokaryotes > Bacteria > Betaproteobacteria > Limnohabitans)
Genes are placed on KEGG's reference pathway by orthology. The organism may not use every step.

Reactions:
L-Asparagine => L-Aspartate. L-Asparagine + H2O <=> L-Aspartate + Ammonia (R00485, EC 3.5.1.1). Catalysed by L-asparaginase: ansZ (L63ED372_02448); L-asparaginase / beta-aspartyl-peptidase: iaaA (L63ED372_01231).
3-Cyano-L-alanine => gamma-Glutamyl-beta-cyanoalanine. 3-Cyano-L-alanine + L-Glutamate <=> gamma-Glutamyl-beta-cyanoalanine + H2O (R03970, EC 2.3.2.2). Catalysed by gamma-glutamyltranspeptidase / glutathione hydrolase: ggt (L63ED372_01053), ywrD (L63ED372_02400).
3-Aminopropiononitrile => gamma-Glutamyl-beta-aminopropiononitrile. 3-Aminopropiononitrile + L-Glutamate <=> gamma-Glutamyl-beta-aminopropiononitrile + H2O (R03971, EC 2.3.2.2). Catalysed by gamma-glutamyltranspeptidase / glutathione hydrolase: ggt, ywrD.
Dhurrin => (S)-4-Hydroxymandelonitrile. Dhurrin + H2O <=> (S)-4-Hydroxymandelonitrile + beta-D-Glucose (R10035, EC 3.2.1.21). Catalysed by beta-glucosidase: bglB (L63ED372_02943).
Glycine <=> L-Serine. 5,10-Methylenetetrahydrofolate + Glycine + H2O <=> Tetrahydrofolate + L-Serine (R00945, EC 2.1.2.1). Catalysed by glycine hydroxymethyltransferase: glyA2 (L63ED372_01643).
Prunasin => Mandelonitrile. Prunasin + H2O <=> Mandelonitrile + D-Glucose (R02558, EC 3.2.1.21). Catalysed by beta-glucosidase: bglB.
Amygdalin => Prunasin. Prunasin + D-Glucose <=> Amygdalin + H2O (R02985, EC 3.2.1.21). Catalysed by beta-glucosidase: bglB.
Lotaustralin => (2R)-2-Hydroxy-2-methylbutanenitrile. Lotaustralin + H2O <=> (2R)-2-Hydroxy-2-methylbutanenitrile + beta-D-Glucose (R10039, EC 3.2.1.21). Catalysed by beta-glucosidase: bglB.
Linamarin => Acetone cyanohydrin. Linamarin + H2O <=> Acetone cyanohydrin + beta-D-Glucose (R10040, EC 3.2.1.21). Catalysed by beta-glucosidase: bglB.

The pathway described above: Cyanoamino acid metabolism - Limnohabitans sp. 63ED37-2
KEGG pathway lih00460
Class: Metabolism > Metabolism of other amino acids
